Protein modification > lipidation > Cys-linked prenylation > type-I protein prenyltransferase heterodimer > subunit beta of protein geranylgeranyl transferase heterodimer
Solanum tuberosum, MapMan bin assignment (Mercator4 v7, UniTato)

Identifier: 18.3.3.1.2
Parent bin: Protein modification > lipidation > Cys-linked prenylation > type-I protein prenyltransferase heterodimer

Genes assigned to this bin (1):
- Soltu.DM.05G025050
